Organism: Leifsonia xyli sub cynodontis DSM 46306, genome GCF_000470775.1 (Actinomycetota); 7 of 9 orthologous groups of one pathway present.

- NadB, Aspartate oxidase (COG0029; EC 1.4.3.16): O159_RS08630 (WP_021755406.1, 514 aa)
- NadA, Quinolinate synthase (COG0379; EC 2.5.1.72): O159_RS08625 (WP_021755405.1, 431 aa)
- NadC, Nicotinate-nucleotide pyrophosphorylase (COG0157; EC 2.4.2.19): O159_RS08635 (WP_021755407.1, 286 aa)
- PncB, Nicotinate phosphoribosyltransferase (COG1488; EC 6.3.4.21): O159_RS04070 (WP_021754490.1, 436 aa)
- NadD, Nicotinate mononucleotide adenylyltransferase (COG1057; EC 2.7.7.18): O159_RS06800 (WP_021755009.1, 200 aa)
- NadE, NAD+ synthase (COG0171; EC 6.3.1.5): O159_RS07075 (WP_021755074.1, 279 aa)
- PncC, Nicotinamide mononucleotide deamidase (COG1546; EC 3.5.1.42): O159_RS08425 (WP_144267756.1, 161 aa)
Not found in this genome: NadR (COG1056), NadR3 (COG3172)

Pathway or system: NAD biosynthesis.
